(R)-pantothenate biosynthesis in Roseibium alexandrii DFL-11

Class: Cofactor biosynthesis. Proteins placed by automatic annotation (unreviewed entries).

Sub-pathway: (R)-pantoate from 3-methyl-2-oxobutanoate
Step 1 of 2: 3-methyl-2-oxobutanoate hydroxymethyltransferase (EC 2.1.2.11). Genes: panB (SADFL11_4631, A0A5E8H455)
  (6R)-5,10-methylene-5,6,7,8-tetrahydrofolate + 3-methyl-2-oxobutanoate + H2O = 2-dehydropantoate + (6S)-5,6,7,8-tetrahydrofolate [RHEA:11824]

Sub-pathway: (R)-pantothenate from (R)-pantoate and beta-alanine
Step 1 of 1: pantoate--beta-alanine ligase (AMP-forming) (EC 6.3.2.1). Genes: panC (SADFL11_763, A0A5E8GUC8)
  (R)-pantoate + beta-alanine + ATP = (R)-pantothenate + AMP + diphosphate + H(+) [RHEA:10912]
